CDP-diacylglycerol biosynthesis in Methylocystis bryophila

Class: Phospholipid metabolism. Proteins placed by automatic annotation (unreviewed entries).

Sub-pathway: CDP-diacylglycerol from sn-glycerol 3-phosphate
Step 3 of 3: phosphatidate cytidylyltransferase (EC 2.7.7.41). Genes: B1812_20430 (A0A1W6MZN6)
  a 1,2-diacyl-sn-glycero-3-phosphate + CTP + H(+) = a CDP-1,2-diacyl-sn-glycerol + diphosphate [RHEA:16229]
